Path2Models BMID000000141329: Biotin metabolism
Organism: Nectria haematococca (strain 77-13-4 / ATCC MYA-4622 / FGSC 9596 / MPVI)
10 reactions and 10 genes.
The model assigns no subsystems; reactions are grouped by the KEGG pathway of their KEGG reaction, so a group may be only a fragment of its pathway. Arrows are two-way because the pipeline did not curate directions.

1. Biotinyl-5'-AMP:apo-[carboxylase] ligase (AMP-forming), EC 6.3.4.10, 6.3.4.11, 6.3.4.15, 6.3.4.9
   H(+) + AMP + Holo-[carboxylase] <=> biotinyl-5'-AMP + Apo-[carboxylase]  (intracellular)
   Genes: NECHADRAFT_36078

2. biotin:CoA ligase (AMP-forming), EC 6.2.1.11, 6.3.4.10, 6.3.4.11, 6.3.4.15, 6.3.4.9
   H(+) + ATP + biotin <=> diphosphate(3-) + biotinyl-5'-AMP  (intracellular)
   Genes: NECHADRAFT_36078

3. dethiobiotin:sulfur sulfurtransferase, EC 2.8.1.6
   2 H(+) + dethiobiotin(1-) + 2 S-adenosyl-L-methionine + 2 e(-) + a sulfur acceptor <=> biotin + 2 5'-deoxyadenosine + 2 L-methionine zwitterion  (intracellular)
   Genes: NECHADRAFT_65914

4. 3-hydroxyglutaryl-[acp]-methyl-ester:NADP+ oxidoreductase, EC 1.1.1.100
   H(+) + NADPH + 3-Ketoglutaryl-[acp] methyl ester <=> NADP(+) + 3-Hydroxyglutaryl-[acp] methyl ester  (intracellular)
   Genes: NECHADRAFT_42518 or NECHADRAFT_49938 or NECHADRAFT_56259 or NECHADRAFT_87890

5. 3-hydroxypimeloyl-[acp]-methyl-ester:NADP+ oxidoreductase, EC 1.1.1.100
   H(+) + NADPH + 3-Ketopimeloyl-[acp] methyl ester <=> NADP(+) + 3-Hydroxypimeloyl-[acp] methyl ester  (intracellular)
   Genes: NECHADRAFT_42518 or NECHADRAFT_49938 or NECHADRAFT_56259 or NECHADRAFT_87890

6. S-Adenosyl-L-methionine:8-amino-7-oxononanoate aminotransferase, EC 2.6.1.62
   8-amino-7-oxononanoic acid zwitterion + S-adenosyl-L-methionine <=> 7,8-diaminononanoate cation + S-adenosyl-4-methylthio-2-oxobutanoate  (intracellular)
   Genes: NECHADRAFT_46109

7. 6-Carboxyhexanoyl-CoA:L-alanine C-carboxyhexanoyltransferase (decarboxylating), EC 2.3.1.47
   H(+) + L-alanine zwitterion + pimeloyl-CoA(5-) <=> 8-amino-7-oxononanoic acid zwitterion + CoA + CO(2)  (intracellular)
   Genes: NECHADRAFT_42251 or NECHADRAFT_70787

8. RXN-11484.c, EC 2.3.1.47
   8-amino-7-oxononanoic acid zwitterion + CO(2) + holo-[acyl-carrier protein] <=> Pimelyl-[acyl-carrier protein] + L-alanine zwitterion  (intracellular)
   Genes: NECHADRAFT_42251 or NECHADRAFT_70787

9. glutaryl-[acp]-methyl-ester:malonyl-[acyl-carrier protein] C-acyltransferase (decarboxylating), EC 2.3.1.179, 2.3.1.41
   CO(2) + holo-[acyl-carrier protein] + 3-Ketopimeloyl-[acp] methyl ester <=> carboxyacetyl-[acyl-carrier protein] + Glutaryl-[acp] methyl ester  (intracellular)
   Genes: NECHADRAFT_38302

10. malonyl-[acyl-carrier protein]-methyl-ester:malonyl-[acyl-carrier protein] C-acyltransferase, EC 2.3.1.179, 2.3.1.41
   CO(2) + holo-[acyl-carrier protein] + 3-Ketoglutaryl-[acp] methyl ester <=> carboxyacetyl-[acyl-carrier protein] + Malonyl-[acp] methyl ester  (intracellular)
   Genes: NECHADRAFT_38302

Genes: NECHADRAFT_36078, NECHADRAFT_65914, NECHADRAFT_46109, NECHADRAFT_42251, NECHADRAFT_70787, NECHADRAFT_42518, NECHADRAFT_49938, NECHADRAFT_56259, NECHADRAFT_87890, NECHADRAFT_38302